Organism: Empedobacter brevis NBRC 14943 = ATCC 43319. Proteins placed by automatic annotation (unreviewed entries).

Sub-pathway: AMP from IMP
Step 1 of 2: adenylosuccinate synthase (EC 6.3.4.4). Genes: purA (EB1_10360, A0A511NF81)
  IMP + L-aspartate + GTP = N(6)-(1,2-dicarboxyethyl)-AMP + GDP + phosphate + 2 H(+) [RHEA:15753]
Step 2 of 2: adenylosuccinate lyase (EC 4.3.2.2). Genes: EB1_10380 (A0A511NFI6)
  (2S)-2-[5-amino-1-(5-phospho-beta-D-ribosyl)imidazole-4-carboxamido]succinate = 5-amino-1-(5-phospho-beta-D-ribosyl)imidazole-4-carboxamide + fumarate [RHEA:23920]
  N(6)-(1,2-dicarboxyethyl)-AMP = fumarate + AMP [RHEA:16853]

Pathway: AMP biosynthesis via de novo pathway (purine metabolism) in Empedobacter brevis NBRC 14943 = ATCC 43319.
